Methylglyoxal degradation in Fusarium heterosporum

Class: Secondary metabolite metabolism. Proteins placed by automatic annotation (unreviewed entries).

Other members. Genes: FHETE_5100 (A0A8H5TFK1)
